Organism: Lotus japonicus
Source: MapMan bin assignment (MapMan store resource 543)

Genes assigned to this bin (3):
- lotjagi1g1v0396600
- lotjagi1g1v0431700
- lotjagi4g1v0167100

MapMan bin: Redox homeostasis > thiol-based redox regulation > thioredoxin activities > nucleoredoxin
Identifier: 10.4.3.8
Parent bin: Redox homeostasis > thiol-based redox regulation > thioredoxin activities
